Pathway: Phosphotransferase system (PTS) - Limosilactobacillus vaginalis
KEGG pathway lva02060
Organism: Limosilactobacillus vaginalis (Prokaryotes > Bacteria > Bacilli > Limosilactobacillus)
Genes are placed on KEGG's reference pathway by orthology. The organism may not use every step.
Class: Environmental Information Processing > Membrane transport

[Interactions and regulation (reference wiring, genes placed by orthology)]
  ptsP activates LV515_06735 [ptsH] by phosphorylation.
  LV515_06735 [ptsH] activates LV515_01130 [celB] and LV515_09110 [gatC] by phosphorylation.
  LV515_09110 [gatC] is linked to Galactitol 1-phosphate (relation type not given).
  LV515_01130 [celB] is linked to N,N'-Diacetylchitobiose 6'-phosphate/6-Phospho-beta-D-glucosyl-(1,4)-D-glucose (relation type not given).
  Galactitol is linked to LV515_09110 [gatC] (relation type not given).
  Cellobiose/Chitobiose is linked to LV515_01130 [celB] (relation type not given).

[Genes]
  ptsP (LV515_02245): phosphoenolpyruvate--protein phosphotransferase [K08483; EC 2.7.3.9]
  ptsP (LV515_06730): phosphoenolpyruvate--protein phosphotransferase [K08483; EC 2.7.3.9]
  LV515_06735: phosphocarrier protein HPr [K02784]
  LV515_01130: PTS sugar transporter subunit IIC [K02761]
  LV515_09110: PTS galactitol transporter subunit IIC [K02775]
